C5-Branched dibasic acid metabolism - Flagellimonas ulvae
KEGG pathway fue00660
Organism: Flagellimonas ulvae (Prokaryotes > Bacteria > Bacteroidota > Flagellimonas)
The steps and any description are KEGG's general ones. This genome's genes are matched to them by orthology.
Only part of this genome's gene assignments is listed here.
Class: Metabolism > Carbohydrate metabolism

[Isoleucine biosynthesis, pyruvate => 2-oxobutanoate (module M00535, complete in this genome)]
Step 1: Pyruvate => (R)-2-Methylmalate. Reaction R07399.
Step 2: (R)-2-Methylmalate <=> 2-Methylmaleate. (R)-2-Methylmalate <=> 2-Methylmaleate + H2O (R03896, EC 4.2.1.35). Catalysed by 3-isopropylmalate/(R)-2-methylmalate dehydratase small subunit: leuD (ACOKFD_03905).
Step 3: 2-Methylmaleate <=> D-erythro-3-Methylmalate. 2-Methylmaleate + H2O <=> D-erythro-3-Methylmalate (R03898, EC 4.2.1.35). Catalysed by 3-isopropylmalate/(R)-2-methylmalate dehydratase small subunit: leuD.
Step 4: D-erythro-3-Methylmalate <=> 2-Oxobutanoate. 2-Oxobutanoate + CO2 + NADH + H+ <=> D-erythro-3-Methylmalate + NAD+ (R00994, EC 1.1.1.85). Catalysed by 3-isopropylmalate dehydrogenase: leuB (ACOKFD_03915).

[Further reactions]
  Pyruvate => (S)-2-Acetolactate. (S)-2-Acetolactate + CO2 <=> 2 Pyruvate (R00226, EC 2.2.1.6). Catalysed by acetolactate synthase I/III small subunit: ilvN (ACOKFD_03935).
  Itaconate <=> Itaconyl-CoA. ATP + Itaconate + CoA <=> ADP + Orthophosphate + Itaconyl-CoA (R02404, EC 6.2.1.5). Catalysed by succinyl-CoA synthetase alpha subunit: sucD (ACOKFD_02680); succinyl-CoA synthetase beta subunit: sucC (ACOKFD_06460).

[Modules complete in this genome]
  Isoleucine biosynthesis, pyruvate => 2-oxobutanoate (M00535)
